Pathway: Penicillin and cephalosporin biosynthesis - Nocardioides euryhalodurans
KEGG pathway noy00311
Organism: Nocardioides euryhalodurans (Prokaryotes > Bacteria > Actinomycetota > Nocardioides)
Projected from a reference pathway through KEGG orthologs, so not all of it need apply to this organism.
Class: Metabolism > Biosynthesis of other secondary metabolites

[Reactions]
Cephalosporin C => (7R)-7-(5-Carboxy-5-oxopentanoyl)aminocephalosporinate. Cephalosporin C + H2O + Oxygen <=> (7R)-7-(5-Carboxy-5-oxopentanoyl)aminocephalosporinate + Ammonia + Hydrogen peroxide (R07400, EC 1.4.3.3). Catalysed by D-amino-acid oxidase: EXE57_05075.
Penicillin => 6-Aminopenicillanate. Penicillin + H2O <=> Carboxylate + 6-Aminopenicillanate (R02170, EC 3.5.1.11). Catalysed by penicillin G amidase: EXE57_08625.
Penicillin => Penicilloic acid. Penicillin + H2O <=> Penicilloic acid (R06363, EC 3.5.2.6). Catalysed by beta-lactamase class A: EXE57_08655.
